MapMan bin: Secondary metabolism > terpenoids > carotenoid biosynthesis > xanthophylls > carotenoid hydroxylase activities > carotenoid beta-ring hydroxylase (BCH)
Species: Spirodela polyrhiza
Database: MapMan bin assignment (PLAZA 5.0)
Identifier: 9.1.6.2.1.1
Parent bin: Secondary metabolism > terpenoids > carotenoid biosynthesis > xanthophylls > carotenoid hydroxylase activities

Genes assigned to this bin (1):
- Spipo5G0048200
